MapMan bin: External stimuli response > toxic compounds > arsenic > arsenate reductase (HAC)
Species: Musa acuminata
Database: MapMan bin assignment (PLAZA 5.0)
Identifier: 26.7.2.2
Parent bin: External stimuli response > toxic compounds > arsenic

Genes assigned to this bin (6):
Ma08_g14530, Ma08_g34500, Ma11_g01160, Ma11_g20810, Ma11_g01000, Ma05_g21270
